Organism: Aquilegia oxysepala
Source: MapMan bin assignment (PLAZA 5.0)

Genes assigned to this bin (1):
- Aqoxy2G01977

MapMan bin: RNA processing > organelle machinery > RNA modification > C-to-U RNA editing > PPR-type RNA editing factor activities > RNA editing factor (CRR22)
Identifier: 16.11.3.3.4.45
Parent bin: RNA processing > organelle machinery > RNA modification > C-to-U RNA editing > PPR-type RNA editing factor activities
